KBase model GCF_000283555.1: Pentose phosphate pathway
Organism: Candidatus Arthromitus sp. SFB-rat-Yit
11 reactions and 9 genes.
The model file names no subsystems; reactions are grouped by the subsystem or pathway that their identifiers have in BiGG, VMH, KEGG or MetaCyc, so a group may be only a fragment of its pathway.

reaction | equation | compartment | EC | gene rule | PMID
ATP:D-ribose 5-phosphotransferase | ATP + D-Ribose <=> ADP + H+ + ribose-5-phosphate | cytosol | 2.7.1.15 | RATSFB_RS06680 | -
D-ribose-5-phosphate aldose-ketose-isomerase | ribose-5-phosphate <=> D-Ribulose5-phosphate | cytosol | 5.3.1.6 | RATSFB_RS02730 | -
ATP:D-ribose-5-phosphate diphosphotransferase | ATP + ribose-5-phosphate <=> AMP + H+ + PRPP | cytosol | 2.7.6.1 | RATSFB_RS06835 | -
Sedoheptulose-7-phosphate:D-glyceraldehyde-3-phosphate glycolaldehyde transferase | Glyceraldehyde3-phosphate + Sedoheptulose7-phosphate <=> ribose-5-phosphate + D-Xylulose5-phosphate | cytosol | 2.2.1.1 | RATSFB_RS06920 or RATSFB_RS06925 | -
D-Ribose 1,5-phosphomutase | Ribose 1-phosphate <=> ribose-5-phosphate | cytosol | 5.4.2.2, 5.4.2.7 | RATSFB_RS05175 | -
D-Ribulose-5-phosphate 3-epimerase | D-Xylulose5-phosphate => D-Ribulose5-phosphate | cytosol | 5.1.3.1 | - | -
2-Deoxy-D-ribose 1-phosphate 1,5-phosphomutase | deoxyribose-1-phosphate <=> deoxyribose-5-phosphate | cytosol | 5.4.2.7 | RATSFB_RS05175 | -
2-deoxy-D-ribose-5-phosphate acetaldehyde-lyase (D-glyceraldehyde-3-phosphate-forming) | deoxyribose-5-phosphate <=> Acetaldehyde + Glyceraldehyde3-phosphate | cytosol | 4.1.2.4 | RATSFB_RS03060 | -
Deoxyribokinase | ADP + H+ + deoxyribose-5-phosphate <=> ATP + Thyminose | cytosol | 2.7.1.15 | RATSFB_RS06680 | -
6-Phospho-D-gluconate:NADP+ 2-oxidoreductase (decarboxylating) | NADP + 6-Phospho-D-gluconate => NADPH + CO2 + D-Ribulose5-phosphate | cytosol | 1.1.1.351, 1.1.1.44 | RATSFB_RS01760 | -
beta-D-Glucose-6-phosphate:NADP+ 1-oxoreductase | NADP + beta-D-Glucose 6-phosphate <=> NADPH + H+ + 6-phospho-D-glucono-1-5-lactone | cytosol | 1.1.1.49 | RATSFB_RS01765 | -

Genes: RATSFB_RS02730, RATSFB_RS06680, RATSFB_RS05175, RATSFB_RS03060, RATSFB_RS06835, RATSFB_RS01760, RATSFB_RS06920, RATSFB_RS06925, RATSFB_RS01765